A KEGG organism pathway
Organism: Triplophysa dalaica (Eukaryotes > Animals > Fishes > Cypriniformes)
Derived from the reference map by orthology, which does not show that the pathway is active here.

Reaction sequence 1:
1) Tetrahydrofolate <=> 5,10-Methylenetetrahydrofolate. 5,10-Methylenetetrahydrofolate + Glycine + H2O <=> Tetrahydrofolate + L-Serine (R00945, EC 2.1.2.1). Catalysed by glycine hydroxymethyltransferase: shmt2 (130424663), shmt1 (130426732).
2) 5,10-Methylenetetrahydrofolate <=> 5,10-Methenyltetrahydrofolate. 5,10-Methylenetetrahydrofolate + NADP+ <=> 5,10-Methenyltetrahydrofolate + NADPH (R01220, EC 1.5.1.5). Catalysed by methylenetetrahydrofolate dehydrogenase (NADP+) / methenyltetrahydrofolate cyclohydrolase / formyltetrahydrofolate synthetase: mthfd1a (130434065), mthfd1b (130436970). Alternatively: 5,10-Methylenetetrahydrofolate + NAD+ <=> 5,10-Methenyltetrahydrofolate + NADH (R01218, EC 1.5.1.15). Catalysed by methylenetetrahydrofolate dehydrogenase(NAD+) / 5,10-methenyltetrahydrofolate cyclohydrolase: mthfd2l (130407242), mthfd2 (130419825).
3) 5,10-Methenyltetrahydrofolate <=> 10-Formyltetrahydrofolate. 5,10-Methenyltetrahydrofolate + H2O <=> 10-Formyltetrahydrofolate + H+ (R01655, EC 3.5.4.9). Catalysed by methylenetetrahydrofolate dehydrogenase (NADP+) / methenyltetrahydrofolate cyclohydrolase / formyltetrahydrofolate synthetase: mthfd1a, mthfd1b; methylenetetrahydrofolate dehydrogenase(NAD+) / 5,10-methenyltetrahydrofolate cyclohydrolase: mthfd2l, mthfd2.
4) 10-Formyltetrahydrofolate <=> Tetrahydrofolate. Tetrahydrofolate + Formate + ATP <=> ADP + Orthophosphate + 10-Formyltetrahydrofolate (R00943, EC 6.3.4.3). Catalysed by methylenetetrahydrofolate dehydrogenase (NADP+) / methenyltetrahydrofolate cyclohydrolase / formyltetrahydrofolate synthetase: mthfd1a, mthfd1b; monofunctional C1-tetrahydrofolate synthase, mitochondrial: mthfd1l (130434287).

Reaction sequence 2:
1) L-Methionine => S-Adenosyl-L-methionine. Orthophosphate + Diphosphate + S-Adenosyl-L-methionine <=> ATP + L-Methionine + H2O (R00177, EC 2.5.1.6). Catalysed by S-adenosylmethionine synthetase: mat2b (130407821), mat2al (130411775), mat2aa (130412048), mat1a (130431701).
2) S-Adenosyl-L-methionine => S-Adenosyl-L-homocysteine. S-Adenosyl-L-methionine + DNA cytosine <=> S-Adenosyl-L-homocysteine + 5-Methylcytosine in DNA (R04858, EC 2.1.1.37). Catalysed by DNA (cytosine-5)-methyltransferase 1: dnmt1 (130426599); DNA (cytosine-5)-methyltransferase 3: dnmt3aa (130434042), dnmt3ab (130437075).
3) S-Adenosyl-L-homocysteine => L-Homocysteine. S-Adenosyl-L-homocysteine + H2O <=> Adenosine + L-Homocysteine (R00192, EC 3.13.2.1). Catalysed by adenosylhomocysteinase: ahcyl2a (130414496), ahcyl2b (130421486), ahcy (130424388), ahcyl1 (130440275).
4) L-Serine + L-Homocysteine => L-Cystathionine. L-Serine + L-Homocysteine <=> L-Cystathionine + H2O (R01290, EC 4.2.1.22). Catalysed by cystathionine beta-synthase: cbsb (130427251).

Reaction sequence 3:
1) Choline => Betaine aldehyde. Choline + Acceptor <=> Betaine aldehyde + Reduced acceptor (R01025, EC 1.1.99.1). Catalysed by choline dehydrogenase: chdh (130439976).
2) Betaine aldehyde => Betaine. Betaine aldehyde + NAD+ + H2O <=> Betaine + NADH + 2 H+ (R02565, EC 1.2.1.8). Catalysed by aldehyde dehydrogenase family 7 member A1: aldh7a1 (130411734). Alternatively: Betaine aldehyde + NADP+ + H2O <=> Betaine + NADPH + 2 H+ (R02566, EC 1.2.1.8). Catalysed by aldehyde dehydrogenase family 7 member A1: aldh7a1.

Reaction sequence 4:
1) Betaine => N,N-Dimethylglycine. Betaine + L-Homocysteine <=> N,N-Dimethylglycine + L-Methionine (R02821, EC 2.1.1.5). Catalysed by betaine-homocysteine S-methyltransferase: bhmt (130407734).
2) N,N-Dimethylglycine => Sarcosine. N,N-Dimethylglycine + Tetrahydrofolate + Electron-transferring flavoprotein <=> Sarcosine + 5,10-Methylenetetrahydrofolate + Reduced electron-transferring flavoprotein (R01565, EC 1.5.8.4). Catalysed by dimethylglycine dehydrogenase: dmgdh (130407732).
3) Sarcosine => Glycine. Sarcosine + Tetrahydrofolate + Electron-transferring flavoprotein <=> Glycine + 5,10-Methylenetetrahydrofolate + Reduced electron-transferring flavoprotein (R00611, EC 1.5.8.3). Catalysed by sarcosine dehydrogenase: sardh (130411579).

Further reactions:
  L-Cystathionine => L-Cysteine. L-Cystathionine + H2O <=> L-Cysteine + Ammonia + 2-Oxobutanoate (R01001, EC 4.4.1.1). Catalysed by cystathionine gamma-lyase: 130425086.
  5-Methyltetrahydrofolate <=> Tetrahydrofolate. 5-Methyltetrahydrofolate + L-Homocysteine <=> Tetrahydrofolate + L-Methionine (R00946, EC 2.1.1.13). Catalysed by 5-methyltetrahydrofolate--homocysteine methyltransferase: mtr (130439286).
  Tetrahydrofolate <=> 5,10-Methylenetetrahydrofolate. [Protein]-S8-aminomethyldihydrolipoyllysine + Tetrahydrofolate <=> Dihydrolipoylprotein + 5,10-Methylenetetrahydrofolate + Ammonia (R04125, EC 2.1.2.10). Catalysed by glycine cleavage system T protein (aminomethyltransferase): amt (130439950).
  5,10-Methylenetetrahydrofolate => 5-Methyltetrahydrofolate. 5-Methyltetrahydrofolate + NADP+ <=> 5,10-Methylenetetrahydrofolate + NADPH + H+ (R01224, EC 1.5.1.53). Catalysed by methylenetetrahydrofolate reductase (NADPH): mthfr (130439745).
  5,10-Methylenetetrahydrofolate <=> Dihydrofolate. dUMP + 5,10-Methylenetetrahydrofolate <=> Dihydrofolate + dTMP (R02101, EC 2.1.1.45). Catalysed by thymidylate synthase: tyms (130428316).
  Dihydrofolate <=> Tetrahydrofolate. Tetrahydrofolate + NAD+ <=> Dihydrofolate + NADH + H+ (R00936, EC 1.5.1.3). Catalysed by dihydrofolate reductase: dhfr (130419672), zgc:153031 (130435170).
  Dihydrofolate <=> Tetrahydrofolate. Tetrahydrofolate + NADP+ <=> Dihydrofolate + NADPH + H+ (R00939, EC 1.5.1.3). Catalysed by dihydrofolate reductase: dhfr, zgc:153031.
  5,10-Methenyltetrahydrofolate => Folinic acid. Folinic acid <=> 5,10-Methenyltetrahydrofolate + H2O (R02300, EC 2.1.2.10). Catalysed by glycine cleavage system T protein (aminomethyltransferase): amt.
  Folinic acid => 5,10-Methenyltetrahydrofolate. ATP + Folinic acid + H+ <=> ADP + Orthophosphate + 5,10-Methenyltetrahydrofolate (R02301, EC 6.3.3.2). Catalysed by 5-formyltetrahydrofolate cyclo-ligase: mthfs (130419043).
  5,10-Methenyltetrahydrofolate <=> 5-Formiminotetrahydrofolate. 5-Formiminotetrahydrofolate + H+ <=> 5,10-Methenyltetrahydrofolate + Ammonia (R02302, EC 4.3.1.4). Catalysed by glutamate formiminotransferase / formiminotetrahydrofolate cyclodeaminase: ftcd (130430276).
  5-Formiminotetrahydrofolate <=> Tetrahydrofolate. 5-Formiminotetrahydrofolate + L-Glutamate <=> Tetrahydrofolate + N-Formimino-L-glutamate (R02287, EC 2.1.2.5). Catalysed by glutamate formiminotransferase / formiminotetrahydrofolate cyclodeaminase: ftcd.
  5,10-Methenyltetrahydrofolate => Tetrahydrofolate. 5'-Phosphoribosylglycinamide + 5,10-Methenyltetrahydrofolate + H2O <=> 5'-Phosphoribosyl-N-formylglycinamide + Tetrahydrofolate (R04326, EC 2.1.2.2). Catalysed by phosphoribosylamine--glycine ligase / phosphoribosylglycinamide formyltransferase / phosphoribosylformylglycinamidine cyclo-ligase: gart (130411669).
  Folinic acid => Tetrahydrofolate. Folinic acid + L-Glutamate <=> Tetrahydrofolate + N-Formyl-L-glutamate (R03189, EC 2.1.2.5). Catalysed by glutamate formiminotransferase / formiminotetrahydrofolate cyclodeaminase: ftcd.
  10-Formyltetrahydrofolate => Tetrahydrofolate. 10-Formyltetrahydrofolate + NADP+ + H2O <=> Tetrahydrofolate + CO2 + NADPH + H+ (R00941, EC 1.5.1.6). Catalysed by formyltetrahydrofolate dehydrogenase: aldh1l2 (130420875).
  10-Formyltetrahydrofolate <=> Tetrahydrofolate. 10-Formyltetrahydrofolate + 5'-Phosphoribosylglycinamide <=> Tetrahydrofolate + 5'-Phosphoribosyl-N-formylglycinamide (R04325, EC 2.1.2.2). Catalysed by phosphoribosylamine--glycine ligase / phosphoribosylglycinamide formyltransferase / phosphoribosylformylglycinamidine cyclo-ligase: gart.
  10-Formyltetrahydrofolate <=> Tetrahydrofolate. 10-Formyltetrahydrofolate + 1-(5'-Phosphoribosyl)-5-amino-4-imidazolecarboxamide <=> Tetrahydrofolate + 1-(5'-Phosphoribosyl)-5-formamido-4-imidazolecarboxamide (R04560, EC 2.1.2.3). Catalysed by phosphoribosylaminoimidazolecarboxamide formyltransferase / IMP cyclohydrolase: atic (130433400).
  Glycine + S-Adenosyl-L-methionine => Sarcosine + S-Adenosyl-L-homocysteine. S-Adenosyl-L-methionine + Glycine <=> S-Adenosyl-L-homocysteine + Sarcosine (R00367, EC 2.1.1.20). Catalysed by glycine N-methyltransferase: gnmt (130437074).
  L-Homocysteine => L-Methionine. S-Methyl-L-methionine + L-Homocysteine <=> 2 L-Methionine (R11063, EC 2.1.1.10). Catalysed by homocysteine S-methyltransferase: zgc:172121 (130425228).
  Folate => Tetrahydrofolate. Tetrahydrofolate + 2 NAD+ <=> Folate + 2 NADH + 2 H+ (R00937, EC 1.5.1.3). Catalysed by dihydrofolate reductase: dhfr, zgc:153031.
  Folate => Tetrahydrofolate. Tetrahydrofolate + 2 NADP+ <=> Folate + 2 NADPH + 2 H+ (R00940, EC 1.5.1.3). Catalysed by dihydrofolate reductase: dhfr, zgc:153031.
  Folate <=> Dihydrofolate. Dihydrofolate + NAD+ <=> Folate + NADH + H+ (R02235, EC 1.5.1.3). Catalysed by dihydrofolate reductase: dhfr, zgc:153031.
  Folate <=> Dihydrofolate. Dihydrofolate + NADP+ <=> Folate + NADPH + H+ (R02236, EC 1.5.1.3). Catalysed by dihydrofolate reductase: dhfr, zgc:153031.

Other genes on the map:
  gldc (130419565): glycine dehydrogenase (decarboxylating), mitochondrial [K00281; EC 1.4.4.2]
  dldh (130414167): dihydrolipoyl dehydrogenase, mitochondrial [K00382; EC 1.8.1.4]
  gcshb (130421530): glycine cleavage system protein H (aminomethyl carrier), b [K02437]
  gcsha (130435590): glycine cleavage system protein H (aminomethyl carrier), a [K02437]

This pathway is One carbon pool by folate - Triplophysa dalaica.
KEGG pathway tdw00670
Class: Metabolism > Metabolism of cofactors and vitamins

Modules complete in this genome:
  Methionine degradation (M00035)
  C1-unit interconversion, eukaryotes (M00141)
  Cysteine biosynthesis, homocysteine + serine => cysteine (M00338)
  Betaine biosynthesis, choline => betaine (M00555)
  Glycine cleavage system (M00621)
  Betaine metabolism, animals, betaine => glycine (M00974)
